Glyoxylate cycle in Cesiribacter andamanensis AMV16

Class: Carbohydrate metabolism. Proteins placed by automatic annotation (unreviewed entries).

Sub-pathway: (S)-malate from isocitrate
Step 2 of 2: malate synthase (EC 2.3.3.9). Genes: aceB (ADICEAN_01187, M7N8X9)
  glyoxylate + acetyl-CoA + H2O = (S)-malate + CoA + H(+) [RHEA:18181]
